PpGpp biosynthesis in Marinilactibacillus piezotolerans

Class: Purine metabolism. Proteins placed by automatic annotation (unreviewed entries).

Sub-pathway: ppGpp from GTP
Step 1 of 2: GTP diphosphokinase (EC 2.7.6.5). Genes: SAMN04488569_1001100 (A0A1I3URN2)
  GTP + ATP = guanosine 3'-diphosphate 5'-triphosphate + AMP [RHEA:22088]

Not placed at a step:
Other members. Genes: SAMN04488569_103513 (A0A1I3ZLX9)
